# Nucleotide excision repair - Corynebacterium stationis
KEGG pathway csta03420
Organism: Corynebacterium stationis (Prokaryotes > Bacteria > Actinomycetota > Corynebacterium)
The steps and any description are KEGG's general ones. This genome's genes are matched to them by orthology.
Class: Genetic Information Processing > Replication and repair

[Genes]
* CSTAT_08950: transcription-repair coupling factor [K03723; EC 5.6.2.4]
* CSTAT_07225: excinuclease ABC subunit A [K03701]
* CSTAT_07260: excinuclease ABC subunit B [K03702]
* CSTAT_06830: excinuclease ABC subunit C [K03703]
* CSTAT_09890: ATP-dependent DNA helicase [K03657; EC 5.6.2.4]
* CSTAT_09905: DNA helicase II [K03657; EC 5.6.2.4]
* CSTAT_09350: ATP-dependent DNA helicase PcrA [K03657; EC 5.6.2.4]
* CSTAT_07775: DNA ligase [K01972; EC 6.5.1.2]
* CSTAT_09555: helicase [K10843; EC 5.6.2.4]
